Propanoate metabolism - Fusarium graminearum
KEGG pathway fgr00640
Organism: Fusarium graminearum (Eukaryotes > Fungi > Ascomycetes > Sordariomycetes)
Genes are placed on KEGG's reference pathway by orthology. The organism may not use every step.
Class: Metabolism > Carbohydrate metabolism

## Malonate semialdehyde pathway, propanoyl-CoA => acetyl-CoA (module M00013, complete in this genome)
1. Propanoyl-CoA <=> Propenoyl-CoA. Propanoyl-CoA + Oxygen <=> Propenoyl-CoA + Hydrogen peroxide (R12356, EC 1.3.3.6). Catalysed by acyl-CoA oxidase: FGSG_02287.
2. Propenoyl-CoA <=> 3-Hydroxypropionyl-CoA. 3-Hydroxypropionyl-CoA <=> Propenoyl-CoA + H2O (R03045, EC 4.2.1.17, 4.2.1.-). Catalysed by enoyl-CoA hydratase: FGSG_03244, FGSG_11295, FGSG_13111; multifunctional beta-oxidation protein: FGSG_09643.
3. 3-Hydroxypropionyl-CoA => 3-Hydroxypropanoate. 3-Hydroxypropanoate + CoA <=> 3-Hydroxypropionyl-CoA + H2O (R03158, EC 3.1.2.4). Catalysed by 3-hydroxyisobutyryl-CoA hydrolase: FGSG_07019.
4. 3-Hydroxypropanoate <=> 3-Oxopropanoate. 3-Hydroxypropanoate + NAD+ <=> 3-Oxopropanoate + NADH + H+ (R01608, EC 1.1.1.59). Catalysed by 3-hydroxyisobutyrate/3-hydroxypropionate dehydrogenase: FGSG_05284.
5. 3-Oxopropanoate => Acetyl-CoA. 3-Oxopropanoate + CoA + NAD+ <=> Acetyl-CoA + CO2 + NADH + H+ (R00705, EC 1.2.1.18, 1.2.1.27). Catalysed by malonate-semialdehyde dehydrogenase (acetylating) / methylmalonate-semialdehyde dehydrogenase: FGSG_00490, FGSG_01826. Alternatively: 3-Oxopropanoate + CoA + NADP+ <=> Acetyl-CoA + CO2 + NADPH + H+ (R00706, EC 1.2.1.18). Catalysed by malonate-semialdehyde dehydrogenase (acetylating) / methylmalonate-semialdehyde dehydrogenase: FGSG_00490, FGSG_01826.

## Further reactions
  Oxaloacetate + Propanoyl-CoA <=> 2-Methylcitrate. 2-Methylcitrate + CoA <=> Propanoyl-CoA + Oxaloacetate + H2O (R00931, EC 2.3.3.5). Catalysed by 2-methylcitrate synthase: FGSG_00175.
  2-Methylcitrate => (Z)-But-2-ene-1,2,3-tricarboxylate. 2-Methylcitrate <=> (Z)-But-2-ene-1,2,3-tricarboxylate + H2O (R04424, EC 4.2.1.79). Catalysed by 2-methylcitrate dehydratase: FGSG_08851.
  (2S,3R)-3-Hydroxybutane-1,2,3-tricarboxylate <=> Succinate. (2S,3R)-3-Hydroxybutane-1,2,3-tricarboxylate <=> Pyruvate + Succinate (R00409, EC 4.1.3.30). Catalysed by isocitrate/methylisocitrate lyase: FGSG_00176, FGSG_09896.
  Propanoyl-CoA <=> Propionyladenylate. Propionyladenylate + CoA <=> AMP + Propanoyl-CoA (R00926, EC 6.2.1.1, 6.2.1.17). Catalysed by acetyl-CoA synthetase: FGSG_00330, FGSG_01743; propionyl-CoA synthetase: FGSG_10126.
  Propionyladenylate <=> Propanoate. ATP + Propanoate <=> Diphosphate + Propionyladenylate (R01354, EC 6.2.1.1, 6.2.1.17). Catalysed by acetyl-CoA synthetase: FGSG_00330, FGSG_01743; propionyl-CoA synthetase: FGSG_10126.
  Thiamin diphosphate + 2-Oxobutanoate => 2-(alpha-Hydroxypropyl)thiamine diphosphate. 2-Oxobutanoate + Thiamin diphosphate <=> 2-(alpha-Hydroxypropyl)thiamine diphosphate + CO2 (R10996, EC 1.2.4.4). Catalysed by 2-oxoisovalerate dehydrogenase E1 component subunit alpha: FGSG_09240; 2-oxoisovalerate dehydrogenase E1 component subunit beta: FGSG_08622.
  2-(alpha-Hydroxypropyl)thiamine diphosphate + Enzyme N6-(lipoyl)lysine <=> Enzyme N6-(S-propyldihydrolipoyl)lysine + Thiamin diphosphate (R10997, EC 1.2.4.4). Catalysed by 2-oxoisovalerate dehydrogenase E1 component subunit alpha: FGSG_09240; 2-oxoisovalerate dehydrogenase E1 component subunit beta: FGSG_08622.
  Enzyme N6-(S-propyldihydrolipoyl)lysine => Enzyme N6-(dihydrolipoyl)lysine + Propanoyl-CoA. Propanoyl-CoA + Enzyme N6-(dihydrolipoyl)lysine <=> CoA + Enzyme N6-(S-propyldihydrolipoyl)lysine (R10998, EC 2.3.1.168). Catalysed by 2-oxoisovalerate dehydrogenase E2 component (dihydrolipoyl transacylase): FGSG_11884.
  Enzyme N6-(dihydrolipoyl)lysine => Enzyme N6-(lipoyl)lysine. Enzyme N6-(dihydrolipoyl)lysine + NAD+ <=> Enzyme N6-(lipoyl)lysine + NADH + H+ (R07618, EC 1.8.1.4). Catalysed by dihydrolipoyl dehydrogenase: FGSG_09844.
  Propanoate <=> Propanoyl phosphate. ATP + Propanoate <=> ADP + Propanoyl phosphate (R01353, EC 2.7.2.1). Catalysed by acetate kinase: FGSG_11925.
  beta-Alanine <=> 3-Oxopropanoate. beta-Alanine + 2-Oxoglutarate <=> 3-Oxopropanoate + L-Glutamate (R00908, EC 2.6.1.19). Catalysed by 4-aminobutyrate aminotransferase / (S)-3-amino-2-methylpropionate transaminase: FGSG_05554, FGSG_06751.
  Acetyl-CoA => Malonyl-CoA. ATP + Acetyl-CoA + HCO3- <=> ADP + Orthophosphate + Malonyl-CoA (R00742, EC 6.4.1.2). Catalysed by acetyl-CoA carboxylase / biotin carboxylase 1: FGSG_06580.
  (S)-Methylmalonate semialdehyde => Propanoyl-CoA. (S)-Methylmalonate semialdehyde + CoA + NAD+ <=> Propanoyl-CoA + CO2 + NADH + H+ (R00935, EC 1.2.1.27). Catalysed by malonate-semialdehyde dehydrogenase (acetylating) / methylmalonate-semialdehyde dehydrogenase: FGSG_00490, FGSG_01826.
  Succinate <=> Succinyl-CoA. GTP + Succinate + CoA <=> GDP + Orthophosphate + Succinyl-CoA (R00432, EC 6.2.1.4). Catalysed by succinyl-CoA synthetase alpha subunit: FGSG_02030, FGSG_07898, FGSG_11485; succinyl-CoA synthetase beta subunit: FGSG_10885, FGSG_13240.
  2-Hydroxybutanoic acid <=> 2-Oxobutanoate. 2-Hydroxybutanoic acid + NAD+ <=> 2-Oxobutanoate + NADH + H+ (R01000, EC 1.1.1.27). Catalysed by L-lactate dehydrogenase: FGSG_10444.

## Modules complete in this genome
  Malonate semialdehyde pathway, propanoyl-CoA => acetyl-CoA (M00013)
